N(7)-methylguanine-tRNA biosynthesis in Poecilia mexicana

Class: tRNA modification. Proteins placed by automatic annotation (unreviewed entries).

Member: tRNA (guanine(46)-N(7))-methyltransferase (EC 2.1.1.33). Genes: METTL1 (A0A3B3X2I3)
  guanosine(46) in tRNA + S-adenosyl-L-methionine = N(7)-methylguanosine(46) in tRNA + S-adenosyl-L-homocysteine [RHEA:42708]
Other members. Genes: ENSPMEG00000018112.1 (A0A3B3XKR1)
